Mannan Metabolism in Streptomyces yerevanensis NRRL B 16943
Subsystem of EMBL GEMs Streptomyces yerevanensis NRRL B 16943, a genome-scale metabolic model of Streptomyces yerevanensis NRRL B 16943. It holds 3 reactions and 1 gene.
The model file names no subsystems; reactions are grouped by the subsystem or pathway that their identifiers have in BiGG, VMH, KEGG or MetaCyc, so a group may be only a fragment of its pathway.

- H2O + Mannotetraose => D-Mannose + Mannotriose (beta-1,4) in the cytosol. Mannase, encoded by WP_033325829.1.
- H2O + Mannotriose (beta-1,4) => D-Mannose + Mannobiose (beta-1,4) in the cytosol. Mannase, encoded by WP_033325829.1.
- H2O + Mannobiose (beta-1,4) => 2 D-Mannose in the cytosol. Mannase, encoded by WP_033325829.1.